Organism: Brassica rapa
Source: MapMan bin assignment (PLAZA 5.0)

Genes assigned to this bin (1):
- BraA06t24417Z

MapMan bin: Phytohormone action > abscisic acid > biosynthesis > xanthoxin oxidase molybdopterin sulfurase (ABA3)
Identifier: 11.1.1.6
Parent bin: Phytohormone action > abscisic acid > biosynthesis
